DNA strand Elongation

Organism: Brassica juncea
Source: Plant Reactome R-BJU-9675823; GO: DNA strand elongation involved in DNA replication (GO:0006271)

Inferred computationally, by protein orthology, from the curated rice pathway; names of forms and residue numbers follow that pathway's proteins.

Part of: Synthesis of DNA
Contains the pathways:
- Lagging strand synthesis
- Leading strand synthesis

Participating genes (sub-pathways included) (25): BjuA02g04890S, BjuA02g09310S, BjuA02g20290S, BjuA02g26500S, BjuA02g34400S, BjuA04g26620S, BjuA05g13170S, BjuA07g14420S, BjuA07g23680S, BjuA07g27750S, BjuA09g02720S, BjuA09g59090S, BjuB01g47610S, BjuB02g03090S, BjuB02g48340S, BjuB02g67460S, BjuB03g31360S, BjuB05g02320S, BjuB05g10460S, BjuB05g28120S, BjuB06g08860S, BjuB06g15550S, BjuB06g40650S, BjuB06g43960S, BjuB07g32300S